Path2Models BMID000000142224: Riboflavin metabolism
Organism: Kazachstania africana (strain ATCC 22294 / BCRC 22015 / CBS 2517 / CECT 1963 / NBRC 1671 / NRRL Y-8276)
11 reactions and 10 genes.
The model assigns no subsystems; reactions are grouped by the KEGG pathway of their KEGG reaction, so a group may be only a fragment of its pathway. Arrows are two-way because the pipeline did not curate directions.

- H(+) + ATP + flavin mononucleotide <-> diphosphate(3-) + FAD in the intracellular. ATP:FMN adenylyltransferase (EC 2.7.7.2), encoded by FAD1.
- 3 H2O + GTP <-> 2 H(+) + diphosphate(3-) + formate + 2,5-diamino-4-hydroxy-6-(5-phosphonatoribosylamino)pyrimidine(3-) in the intracellular. GTP 7,8-8,9-dihydrolase (diphosphate-forming) (EC 3.5.4.25), encoded by RIB1.
- H(+) + NADH(2-) + 2,5-diamino-4-hydroxy-6-(5-phosphonatoribosylamino)pyrimidine(3-) <-> 2,5-diamino-6-(1-D-ribitylamino)pyrimidin-4(3H)-one 5'-phosphate + NAD(+) in the intracellular. 2,5-diamino-6-(5-phospho-D-ribitylamino)pyrimidin-4(3H)-one:NAD+ 1'-oxidoreductase (EC 1.1.1.302), encoded by RIB7.
- H(+) + NADPH + 2,5-diamino-4-hydroxy-6-(5-phosphonatoribosylamino)pyrimidine(3-) <-> 2,5-diamino-6-(1-D-ribitylamino)pyrimidin-4(3H)-one 5'-phosphate + NADP(+) in the intracellular. 2,5-diamino-6-(5-phospho-D-ribitylamino)pyrimidin-4(3H)-one:NADP+ 1'-oxidoreductase (EC 1.1.1.302), encoded by RIB7.
- H(+) + 2,5-diamino-6-(1-D-ribitylamino)pyrimidin-4(3H)-one 5'-phosphate + H2O <-> 5-amino-6-(5-phospho-D-ribitylamino)uracil + NH4(+) in the intracellular. 2,5-diamino-6-ribitylamino-4(3H)-pyrimidinone 5'-phosphate deaminase, encoded by KAFR0F02160.
- H(+) + 1-deoxy-L-glycero-tetrulose 4-phosphate + formate <-> D-ribulose 5-phosphate(2-) in the intracellular. D-ribulose 5-phosphate formate-lyase (L-3,4-dihydroxybutan-2-one 4-phosphate-forming) (EC 4.1.99.12), encoded by KAFR0C01420 or RIB3.
- H2O + flavin mononucleotide <-> riboflavin + phosphate in the intracellular. riboflavin-5-phosphate phosphohydrolase (acid optimum) (EC 3.1.3.-, 3.1.3.2), encoded by LTP1.
- H(+) + flavin mononucleotide + ADP <-> riboflavin + ATP in the intracellular. ATP:riboflavin 5'-phosphotransferase (EC 2.7.1.26), encoded by FMN1.
- H(+) + riboflavin + 5-amino-6-(D-ribitylamino)uracil <-> H(+) + 2 6,7-dimethyl-8-(1-D-ribityl)lumazine in the intracellular. 6,7-Dimethyl-8-(1-D-ribityl)lumazine:6,7-dimethyl-8-(1-D-ribityl)lumazine 2,3-butanediyltransferase (EC 2.5.1.9), encoded by RIB5.
- H(+) + 6,7-dimethyl-8-(1-D-ribityl)lumazine + 2 H2O + phosphate <-> H(+) + 1-deoxy-L-glycero-tetrulose 4-phosphate + 5-amino-6-(D-ribitylamino)uracil in the intracellular. 5-amino-6-(D-ribitylamino)uracil butanedionetransferase (EC 2.5.1.78, 2.5.1.9), encoded by RIB4.
- H(+) + CDP + flavin mononucleotide <-> riboflavin + CTP(3-) in the intracellular. CTP:riboflavin 5'-phosphotransferase (EC 2.7.1.161), encoded by FMN1.

Genes: KAFR0C01420, RIB3, FAD1, LTP1, FMN1, RIB1, RIB4, RIB5, RIB7, KAFR0F02160